# Photosynthesis > photophosphorylation > photosystem II > PS-II complex > reaction center complex > component CP43/PsbC

Organism: Arabidopsis thaliana
Source: MapMan bin assignment (MapMan store resource 532)

Genes assigned to this bin (1):
- psbC (photosystem II 44 kDa protein)

Identifier: 1.1.1.2.1.4
Parent bin: Photosynthesis > photophosphorylation > photosystem II > PS-II complex > reaction center complex
